Organism: Flavobacterium seoulense. Proteins placed by automatic annotation (unreviewed entries).

Sub-pathway: CTP from cytidine
Step 1 of 3: uridine/cytidine kinase (EC 2.7.1.48). Genes: FEM21_19520 (A0A066WLQ6)
  uridine + ATP = UMP + ADP + H(+) [RHEA:16825]
  cytidine + ATP = CMP + ADP + H(+) [RHEA:24674]

Pathway: CTP biosynthesis via salvage pathway (pyrimidine metabolism) in Flavobacterium seoulense.
